MapMan bin: Cell cycle organisation > DNA replication > preinitiation > helicase auxiliary factor (CDT1)
Species: Oryza sativa ssp. indica
Database: MapMan bin assignment (PLAZA 5.0)
Identifier: 13.2.1.3
Parent bin: Cell cycle organisation > DNA replication > preinitiation

Genes assigned to this bin (2):
- OsR498G0407661200.01
- OsR498G1018955900.01
